Organism: Marchantia polymorpha
Source: MapMan bin assignment (MapMan store resource 538)

Phytoene synthase (1):
mapoly0040s0104

Phytoene desaturase (1):
mapoly0108s0060

Zeta-carotene isomerase (2):
mapoly0040s0092, mapoly0040s0091

Zeta-carotene desaturase (1):
mapoly0032s0099

Lycopene epsilon cyclase (1):
mapoly0057s0089

Lycopene beta cyclase (1):
mapoly0057s0029

Isomerase (1):
mapoly0010s0015

MapMan bin: Secondary metabolism > terpenoids > carotenoid biosynthesis > carotenes
Identifier: 9.1.6.1
Parent bin: Secondary metabolism > terpenoids > carotenoid biosynthesis
Child terms with annotated genes: Secondary metabolism > terpenoids > carotenoid biosynthesis > carotenes > phytoene synthase (PSY) (1); Secondary metabolism > terpenoids > carotenoid biosynthesis > carotenes > phytoene desaturase (PDS) (1); Secondary metabolism > terpenoids > carotenoid biosynthesis > carotenes > zeta-carotene isomerase (Z-ISO) (2); Secondary metabolism > terpenoids > carotenoid biosynthesis > carotenes > zeta-carotene desaturase (ZDS) (1); Secondary metabolism > terpenoids > carotenoid biosynthesis > carotenes > lycopene epsilon cyclase (LCY-e) (1); Secondary metabolism > terpenoids > carotenoid biosynthesis > carotenes > lycopene beta cyclase (LCY-b) (1); Secondary metabolism > terpenoids > carotenoid biosynthesis > carotenes > carotenoid isomerase (CrtISO) (1)
